Organism: Amanita thiersii Skay4041. Proteins placed by automatic annotation (unreviewed entries).

Other members. Genes: AMATHDRAFT_44939 (A0A2A9P090)

Pathway: pyridoxal 5'-phosphate salvage (cofactor metabolism) in Amanita thiersii Skay4041.
